Monobactam biosynthesis - Tistrella bauzanensis L16
KEGG pathway tbj00261
Organism: Tistrella bauzanensis L16
Derived from the reference map by orthology, which does not show that the pathway is active here.
Only part of this genome's gene assignments is listed here.
Class: Metabolism > Biosynthesis of other secondary metabolites

[Reactions]
(2S,4S)-4-Hydroxy-2,3,4,5-tetrahydrodipicolinate => 2,3,4,5-Tetrahydrodipicolinate. 2,3,4,5-Tetrahydrodipicolinate + NAD+ + H2O <=> (2S,4S)-4-Hydroxy-2,3,4,5-tetrahydrodipicolinate + NADH + H+ (R04198, EC 1.17.1.8). Catalysed by 4-hydroxy-tetrahydrodipicolinate reductase: dapB (P7L64_04915), dapB (P7L64_24935).
(2S,4S)-4-Hydroxy-2,3,4,5-tetrahydrodipicolinate => 2,3,4,5-Tetrahydrodipicolinate. 2,3,4,5-Tetrahydrodipicolinate + NADP+ + H2O <=> (2S,4S)-4-Hydroxy-2,3,4,5-tetrahydrodipicolinate + NADPH + H+ (R04199, EC 1.17.1.8). Catalysed by 4-hydroxy-tetrahydrodipicolinate reductase: dapB.
